A KEGG organism pathway
Organism: Triticum aestivum (bread wheat) (Eukaryotes > Plants > Monocots > Grass family)
The steps and any description are KEGG's general ones. This genome's genes are matched to them by orthology.

## Reaction sequence 1
Step 1: L-Tyrosine <=> 3-(4-Hydroxyphenyl)pyruvate. L-Tyrosine + 2-Oxoglutarate <=> 3-(4-Hydroxyphenyl)pyruvate + L-Glutamate (R00734, EC 2.6.1.1, 2.6.1.5, 2.6.1.9). Catalysed by aspartate aminotransferase, chloroplastic: 100192196, 123128790, 123145931; tyrosine aminotransferase: 123058708, 123085991, 123091579, 123091651, 123097263, 123109698, 123128624, 123132659, 123136751, 123138505, 123144236, 123145756, 123147760, 123162344, 123165172, 123167180; histidinol-phosphate aminotransferase: 123128149, 123137945, 123145245; aspartate aminotransferase, cytoplasmic: 100136994, 123062118, 123079235; aspartate aminotransferase, mitochondrial: 123131642, 123135434, 123143024, 123147957, 123160631, 123168711; bifunctional aspartate aminotransferase and glutamate/aspartate-prephenate aminotransferase: 123045393, 123057120, 123134544, 123182128.
Step 2: 3-(4-Hydroxyphenyl)pyruvate => Homogentisate. 3-(4-Hydroxyphenyl)pyruvate + Oxygen <=> Homogentisate + CO2 (R02521, EC 1.13.11.27). Catalysed by 4-hydroxyphenylpyruvate dioxygenase: 123075985, 123132423, 123136502, 123166129, 780622.
Step 3: Homogentisate => 4-Maleylacetoacetate. Homogentisate + Oxygen <=> 4-Maleylacetoacetate (R02519, EC 1.13.11.5). Catalysed by homogentisate 1,2-dioxygenase: 123088644, 123151102, 123164099.
Step 4: 4-Maleylacetoacetate <=> 4-Fumarylacetoacetate (R03181, EC 5.2.1.2). Catalysed by maleylacetoacetate isomerase: 123102257, 123104422, 123104423, 123110432, 123112719, 123119439, 123122197, 123122198, 123149126, 123159605, 123165529, 543412.
Step 5: 4-Fumarylacetoacetate => Acetoacetate + Fumarate. Acetoacetate + Fumarate <=> 4-Fumarylacetoacetate + H2O (R01364, EC 3.7.1.2). Catalysed by fumarylacetoacetase: 123132585, 123136727, 123144206.

## Further reactions
- 3,4-Dihydroxy-L-phenylalanine => Dopamine. 3,4-Dihydroxy-L-phenylalanine <=> Dopamine + CO2 (R02080, EC 4.1.1.28). Catalysed by aromatic-L-amino-acid/L-tryptophan decarboxylase: 123039787, 123042444, 123042445, 123050141, 123050388, 123050389, 123056615, 123058891, 123066046, 123067144, 123067684, 123073661, 123075095, 123075096, 123076403, 123082934, 123083250, 123083251, 123086460, 123086471, 123089769, 123089776, 123100821, 123101854, 123103024, 123111194, 123120269, 123133131, 123140705, 123140709, 123150173, 123152136, 123152137, 123152529, 123164297, 123164463, 123165942, 123168788, 123169195, 123170723, 123186363, 123186364, 123186365.
- L-Tyrosine => 3,4-Dihydroxy-L-phenylalanine. Oxygen + 2 L-Tyrosine <=> 2 3,4-Dihydroxy-L-phenylalanine (R00031, EC 1.10.3.1). Catalysed by polyphenol oxidase: 100037533, 123042120, 123042123, 123050074, 123066832, 123090411, 123100742, 123101851, 123133116, 123143190, 123151850, 123191900, 543131, 543156, 543157.
- 3,4-Dihydroxy-L-phenylalanine => Dopaquinone. Oxygen + 2 3,4-Dihydroxy-L-phenylalanine <=> 2 Dopaquinone + 2 H2O (R00045, EC 1.10.3.1). Catalysed by polyphenol oxidase: 100037533, 123042120, 123042123, 123050074, 123066832, 123090411, 123100742, 123101851, 123133116, 123143190, 123151850, 123191900, 543131, 543156, 543157.
- L-Tyrosine => Tyramine. L-Tyrosine <=> Tyramine + CO2 (R00736, EC 4.1.1.28). Catalysed by aromatic-L-amino-acid/L-tryptophan decarboxylase: 123039787, 123042444, 123042445, 123050141, 123050388, 123050389, 123056615, 123058891, 123066046, 123067144, 123067684, 123073661, 123075095, 123075096, 123076403, 123082934, 123083250, 123083251, 123086460, 123086471, 123089769, 123089776, 123100821, 123101854, 123103024, 123111194, 123120269, 123133131, 123140705, 123140709, 123150173, 123152136, 123152137, 123152529, 123164297, 123164463, 123165942, 123168788, 123169195, 123170723, 123186363, 123186364, 123186365.
- Tyramine => 4-Hydroxyphenylacetaldehyde. Tyramine + H2O + Oxygen <=> 4-Hydroxyphenylacetaldehyde + Ammonia + Hydrogen peroxide (R02382, EC 1.4.3.21). Catalysed by primary-amine oxidase: 123043469, 123045745, 123051330, 123053625, 123084804, 123093281, 123098548, 123130639, 123134174, 123144681, 123189518.
- 3-Fumarylpyruvate => Pyruvate + Fumarate. 3-Fumarylpyruvate + H2O <=> Fumarate + Pyruvate (R01085, EC 3.7.1.5). Catalysed by acylpyruvate hydrolase: 123087826, 123094490, 123096134, 123114099, 123123589.
- L-Tyrosine => Dopaquinone. 3,4-Dihydroxy-L-phenylalanine + L-Tyrosine + Oxygen <=> Dopaquinone + 3,4-Dihydroxy-L-phenylalanine + H2O (R02078, EC 1.10.3.1). Catalysed by polyphenol oxidase: 100037533, 123042120, 123042123, 123050074, 123066832, 123090411, 123100742, 123101851, 123133116, 123143190, 123151850, 123191900, 543131, 543156, 543157.
- 3-(4-Hydroxyphenyl)pyruvate <=> 2-Hydroxy-3-(4-hydroxyphenyl)propenoate (R03342, EC 5.3.2.1). Catalysed by phenylpyruvate tautomerase: 123103205, 123111397, 123120489, 123148674, 123159229, 123164674.
- Dopamine => 3,4-Dihydroxyphenylacetaldehyde. Dopamine + H2O + Oxygen <=> 3,4-Dihydroxyphenylacetaldehyde + Ammonia + Hydrogen peroxide (R04300, EC 1.4.3.21). Catalysed by primary-amine oxidase: 123043469, 123045745, 123051330, 123053625, 123084804, 123093281, 123098548, 123130639, 123134174, 123144681, 123189518.
- 3,4-Dihydroxyphenylethyleneglycol <=> 3,4-Dihydroxymandelaldehyde. 3,4-Dihydroxyphenylethyleneglycol + NAD+ <=> 3,4-Dihydroxymandelaldehyde + NADH + H+ (R04880, EC 1.1.1.1). Catalysed by alcohol dehydrogenase: 123106492, 123127820, 123137585, 123144920, 123180116, 123188107; S-(hydroxymethyl)glutathione dehydrogenase / alcohol dehydrogenase: 123044164, 123052045, 123088096, 123088097, 123093448, 123093449, 123098727, 123098728, 123128958, 123139708, 123146121, 123184981; alcohol dehydrogenase class-P: 123046576, 123065983, 123075520, 123086539, 123086540, 123086541, 123091374, 123091377, 123091378, 123096345, 123096346, 123096350, 123103576, 123111780, 123115023, 123121343, 123143478, 123182892.

## Compounds on the reference map, across all species
Pyruvate; Succinate; L-Tyrosine; Fumarate; Phenol; Acetoacetate; Succinate semialdehyde; 3,4-Dihydroxy-L-phenylalanine; Tyramine; Hydroquinone; Homogentisate; L-Noradrenaline; 2,5-Dihydroxybenzoate; 4-Hydroxyphenylacetate; L-Adrenaline; 4-Coumarate; Dopaquinone; 4-Maleylacetoacetate; 3,5-Diiodo-L-tyrosine; 4-Fumarylacetoacetate; 3,4-Dihydroxyphenylacetate; 3-(4-Hydroxyphenyl)pyruvate; Maleic acid; L-Dopachrome; Thyroxine; Rosmarinate; Maleylpyruvate; N-Methyltyramine; Triiodothyronine; 3-Fumarylpyruvate; 3-Iodo-L-tyrosine; 2-Oxohept-3-enedioate; 4-Chlorophenylacetate; Dopamine; 4-Hydroxyphenylacetaldehyde; (R)-3-(4-Hydroxyphenyl)lactate; 3,4-Dihydroxyphenylacetaldehyde; 3-(3,4-Dihydroxyphenyl)pyruvate; 5-Carboxy-2-oxohept-3-enedioate; 5,6-Dihydroxyindole-2-carboxylate; 5-Carboxymethyl-2-hydroxymuconate; 3-Amino-3-(4-hydroxyphenyl)propanoate; 2-Hydroxy-5-carboxymethylmuconate semialdehyde; 4-(L-Alanin-3-yl)-2-hydroxy-cis,cis-muconate 6-semialdehyde; 5-(L-Alanin-3-yl)-2-hydroxy-cis,cis-muconate 6-semialdehyde; 4-Hydroxyphenylacetyl-CoA; 2-Hydroxy-3-(4-hydroxyphenyl)propenoate; 3,4-Dihydroxyphenylethyleneglycol; 3,4-Dihydroxymandelaldehyde; 5,6-Dihydroxyindole; Indole-5,6-quinone; 3,4-Dihydroxymandelate; 3-Methoxy-4-hydroxyphenylacetaldehyde; Homovanillate; 3-Methoxy-4-hydroxyphenylglycolaldehyde; 3-Methoxy-4-hydroxymandelate; Gentisate aldehyde; 3-Methoxytyramine; L-Metanephrine; L-Normetanephrine; 3-Hydroxyphenylacetate; 3-Methoxy-4-hydroxyphenylethyleneglycol; 4-Hydroxyphenylacetylglutamic acid; p-Hydroxyphenylacetylglycine; 2-Hydroxyhepta-2,4-dienedioate; 2-Carboxy-2,3-dihydro-5,6-dihydroxyindole; 4-Hydroxyphenylethanol; Salidroside; Stizolobate; Stizolobinate; Hordenine; 2,4-Dihydroxyhept-2-enedioate; 3,4-Dihydroxyphenylpropanoate; Cysteinyldopa; Phaeomelanin; Eumelanin; 5,6-Indolequinone-2-carboxylic acid; (R)-3-(3,4-Dihydroxyphenyl)lactate

Name of this pathway: Tyrosine metabolism - Triticum aestivum (bread wheat)
KEGG pathway taes00350
Class: Metabolism > Amino acid metabolism

## Modules complete in this genome
- Tyrosine degradation, tyrosine => homogentisate (M00044)

## Related pathways
- Citrate cycle (TCA cycle); Phenylalanine metabolism; Phenylalanine, tyrosine and tryptophan biosynthesis; Pyruvate metabolism; Butanoate metabolism; Phenylpropanoid biosynthesis; Isoquinoline alkaloid biosynthesis
